Organism: Shigella sonnei Ss046. Proteins placed by automatic annotation (unreviewed entries).

Sub-pathway: (4-hydroxyphenyl)pyruvate from prephenate (NAD(+) route)
Step 1 of 1: prephenate dehydrogenase (EC 1.3.1.12); chorismate mutase (EC 5.4.99.5). Genes: tyrA (SSON_2751, Q3YYP4)
  prephenate + NAD(+) = 3-(4-hydroxyphenyl)pyruvate + CO2 + NADH [RHEA:13869]
  chorismate = prephenate [RHEA:13897]

Pathway: L-tyrosine biosynthesis (amino-acid biosynthesis) in Shigella sonnei Ss046.
